Glycosylphosphatidylinositol-anchor biosynthesis in Diversispora epigaea

Class: Glycolipid biosynthesis. Proteins placed by automatic annotation (unreviewed entries).

Other members. Genes: Glove_593g32 (A0A397GAJ2), Glove_543g52 (A0A397GCD9), Glove_637g14 (A0A397GD80), Glove_461g70 (A0A397GQ36), Glove_349g113 (A0A397HDP4), Glove_349g102 (A0A397HDR4), Glove_265g22 (A0A397I583), Glove_227g81 (A0A397IE35), Glove_221g68 (A0A397IFJ0), Glove_214g23 (A0A397IHG0), Glove_134g60 (A0A397J3N0), Glove_99g319 (A0A397J4K7), Glove_134g222 (A0A397J6C2), Glove_99g42 (A0A397JD60), Glove_30g63 (A0A397JTL5)
